One subsystem of EMBL GEMs Paenibacillus oryzae 1DrF 4, a genome-scale metabolic model of Paenibacillus oryzae 1DrF 4: 13 reactions and 14 genes.
The model file names no subsystems; reactions are grouped by the subsystem or pathway that their identifiers have in BiGG, VMH, KEGG or MetaCyc, so a group may be only a fragment of its pathway.

1. Alanyl aminopeptidase (cys-gly), EC 3.4.13.18
   Cys-Gly + H2O -> L-Cysteine + Glycine  (cytosol)
   Genes: WP_068682183.1 or WP_068684267.1

2. Cysteine synthase  Thiosulfate, EC 2.5.1.47, 2.5.1.49, 4.2.99.8
   O-Acetyl-L-serine + Reduced thioredoxin + Thiosulfate <-> Acetate + L-Cysteine + H+ + Sulfite + Oxidized thioredoxin  (cytosol)
   Genes: WP_068679252.1

3. Cysteine Desulfhydrase, EC 4.4.1.8
   L-Cysteine + H2O -> Hydrogen sulfide + Ammonium + Pyruvate  (cytosol)
   Genes: WP_068685113.1

4. Cysteine synthase, EC 2.5.1.65
   O-Acetyl-L-serine + Hydrogen sulfide -> Acetate + L-Cysteine + H+  (cytosol)
   Genes: WP_068679252.1 or WP_068686997.1

5. Cysteine desulfurase
   L-Cysteine -> L-Alanine + Sulfur  (cytosol)
   Genes: WP_068684267.1

6. Cysteine transaminase, EC 2.6.1.3
   2-Oxoglutarate + L-Cysteine <-> L-Glutamate + Mercaptopyruvate  (cytosol)
   Genes: WP_068686868.1

7. Cysteine synthase, EC 2.5.1.47, 2.5.1.65
   O-Acetyl-L-serine + Hydrogen sulfide -> Acetate + L-Cysteine  (cytosol)
   Genes: WP_068679252.1

8. Sulfate adenyltransferase, EC 2.7.7.4
   ATP + GTP + H2O + Sulfate -> Adenosine 5'-phosphosulfate + GDP + Phosphate + Diphosphate  (cytosol)
   Genes: WP_068679376.1

9. Adenylyl-sulfate kinase, EC 2.7.1.25
   Adenosine 5'-phosphosulfate + ATP -> ADP + H+ + 3'-Phosphoadenylyl sulfate  (cytosol)
   Genes: WP_068679225.1 or WP_082967633.1

10. Phosphoadenylyl-sulfate reductase (thioredoxin), EC 1.8.4.8
   3'-Phosphoadenylyl sulfate + Reduced thioredoxin -> 2 H+ + Adenosine 3',5'-bisphosphate + Sulfite + Oxidized thioredoxin  (cytosol)
   Genes: WP_068679312.1 or WP_068680821.1

11. 3',5'-bisphosphate nucleotidase, EC 3.1.3.7
   H2O + Adenosine 3',5'-bisphosphate -> AMP + Phosphate  (cytosol)

12. Serine O-acetyltransferase, EC 2.3.1.30
   Acetyl-CoA + L-Serine <-> O-Acetyl-L-serine + Coenzyme A  (cytosol)
   Genes: WP_068686796.1 or WP_082967190.1

13. O-acetyl-L-serine sulfhydrylase, EC 2.5.1.47
   O-Acetyl-L-serine + Thiosulfate -> Acetate + S-Sulfo-L-cysteine  (cytosol)
   Genes: WP_068679252.1 or WP_068681054.1 or WP_068685113.1

Subsystem: Cysteine Metabolism